A KEGG organism pathway
Organism: Halanaeroarchaeum sulfurireducens HSR2 (Prokaryotes > Archaea > Methanobacteriota > Halanaeroarchaeum)
Derived from the reference map by orthology, which does not show that the pathway is active here.

Reactions
- Propanoyl-CoA => (S)-Methylmalonyl-CoA. ATP + Propanoyl-CoA + HCO3- <=> ADP + Orthophosphate + (S)-Methylmalonyl-CoA (R01859, EC 6.4.1.3). Catalysed by acetyl-CoA/propionyl-CoA/long-chain acyl-CoA carboxylase, biotin carboxylase, biotin carboxyl carrier protein: accC (HLASF_1696); acetyl-CoA/propionyl-CoA carboxylase carboxyl transferase subunit: accD (HLASF_1698).
- 2-Methylcitrate => (Z)-But-2-ene-1,2,3-tricarboxylate. 2-Methylcitrate <=> (Z)-But-2-ene-1,2,3-tricarboxylate + H2O (R04424, EC 4.2.1.79). Catalysed by 2-methylcitrate dehydratase: prpD (HLASF_1097).
- (Z)-But-2-ene-1,2,3-tricarboxylate <=> (2S,3R)-3-Hydroxybutane-1,2,3-tricarboxylate. (2S,3R)-3-Hydroxybutane-1,2,3-tricarboxylate <=> (Z)-But-2-ene-1,2,3-tricarboxylate + H2O (R04425, EC 4.2.1.99). Catalysed by aconitate hydratase A / 2-methylisocitrate dehydratase: acnA (HLASF_0248).
- (2S,3R)-3-Hydroxybutane-1,2,3-tricarboxylate <=> Succinate. (2S,3R)-3-Hydroxybutane-1,2,3-tricarboxylate <=> Pyruvate + Succinate (R00409, EC 4.1.3.30). Catalysed by isocitrate/methylisocitrate lyase: aceA (HLASF_2006).
- Propanoyl-CoA <=> Propionyladenylate. Propionyladenylate + CoA <=> AMP + Propanoyl-CoA (R00926, EC 6.2.1.1). Catalysed by acetyl-CoA synthetase: acs1 (HLASF_0398), acs2 (HLASF_0400).
- Propionyladenylate <=> Propanoate. ATP + Propanoate <=> Diphosphate + Propionyladenylate (R01354, EC 6.2.1.1). Catalysed by acetyl-CoA synthetase: acs1, acs2.
- Propanoate <=> Propanoyl-CoA. ATP + Propanoate + CoA <=> ADP + Orthophosphate + Propanoyl-CoA (R00920, EC 6.2.1.13). Catalysed by acetate---CoA ligase (ADP-forming): HLASF_1340.
- Propanoyl-CoA => 2-Oxobutanoate. 2 Oxidized ferredoxin + 2-Oxobutanoate + CoA <=> 2 Reduced ferredoxin + Propanoyl-CoA + CO2 + 2 H+ (R01199, EC 1.2.7.1). Catalysed by pyruvate ferredoxin oxidoreductase alpha subunit: porA1 (HLASF_0493), korA (HLASF_1469); pyruvate ferredoxin oxidoreductase beta subunit: porB1 (HLASF_0492), korB (HLASF_1470); pyruvate ferredoxin oxidoreductase delta subunit: porD (HLASF_0494); pyruvate ferredoxin oxidoreductase gamma subunit: porG (HLASF_0495).
- Enzyme N6-(dihydrolipoyl)lysine => Enzyme N6-(lipoyl)lysine. Enzyme N6-(dihydrolipoyl)lysine + NAD+ <=> Enzyme N6-(lipoyl)lysine + NADH + H+ (R07618, EC 1.8.1.4). Catalysed by dihydrolipoyl dehydrogenase: lpdA2 (HLASF_2033).
- beta-Alanine <=> 3-Oxopropanoate. beta-Alanine + 2-Oxoglutarate <=> 3-Oxopropanoate + L-Glutamate (R00908, EC 2.6.1.19). Catalysed by 4-aminobutyrate aminotransferase: gabT (HLASF_1398).
- Acetyl-CoA => Malonyl-CoA. ATP + Acetyl-CoA + HCO3- <=> ADP + Orthophosphate + Malonyl-CoA (R00742, EC 6.4.1.2). Catalysed by acetyl-CoA/propionyl-CoA/long-chain acyl-CoA carboxylase, biotin carboxylase, biotin carboxyl carrier protein: accC; acetyl-CoA/propionyl-CoA carboxylase carboxyl transferase subunit: accD.
- Succinate <=> Succinyl-CoA. ATP + Succinate + CoA <=> ADP + Orthophosphate + Succinyl-CoA (R00405, EC 6.2.1.5). Catalysed by succinyl-CoA synthetase alpha subunit: sucD (HLASF_1700); succinyl-CoA synthetase beta subunit: sucC (HLASF_1699).

Compounds on the reference map, across all species
Acetyl-CoA; Succinate; Thiamin diphosphate; Malonyl-CoA; Succinyl-CoA; beta-Alanine; Propanoyl-CoA; 2-Oxobutanoate; Glycerone phosphate; Propanoate; (S)-Lactate; 3-Oxopropanoate; (S)-Lactaldehyde; Propanal; Acrylic acid; Methylglyoxal; Propane-1,2-diol; (S)-Methylmalonyl-CoA; Propynoate; Lactoyl-CoA; Propenoyl-CoA; 3-Hydroxypropanoate; (R)-Methylmalonyl-CoA; Methylmalonate; 2-Methylcitrate; beta-Alanyl-CoA; Propanoyl phosphate; (Z)-But-2-ene-1,2,3-tricarboxylate; (2S,3R)-3-Hydroxybutane-1,2,3-tricarboxylate; Hydroxyacetone; 3-Hydroxypropionyl-CoA; Propane-1-ol; Propionyladenylate; 2-Hydroxybutanoic acid; 3-Oxopropionyl-CoA; (S)-Methylmalonate semialdehyde; Enzyme N6-(lipoyl)lysine; Enzyme N6-(dihydrolipoyl)lysine; 2-(alpha-Hydroxypropyl)thiamine diphosphate; Enzyme N6-(S-propyldihydrolipoyl)lysine; 2-Methyl-trans-aconitate

Name of this pathway: Propanoate metabolism - Halanaeroarchaeum sulfurireducens HSR2
KEGG pathway hsu00640
Class: Metabolism > Carbohydrate metabolism

Related pathways
- Glycolysis / Gluconeogenesis; Citrate cycle (TCA cycle); Glycine, serine and threonine metabolism; Cysteine and methionine metabolism; Valine, leucine and isoleucine degradation; beta-Alanine metabolism; Pyruvate metabolism; C5-Branched dibasic acid metabolism; Pantothenate and CoA biosynthesis
